Organism: Parasphingopyxis marina. Proteins placed by automatic annotation (unreviewed entries).

Sub-pathway: FAD from FMN
Step 1 of 1: FAD synthase (EC 2.7.7.2); riboflavin kinase (EC 2.7.1.26). Genes: H6P80_12920 (A0A842I2L6)
  FMN + ATP + H(+) = FAD + diphosphate [RHEA:17237]
  riboflavin + ATP = FMN + ADP + H(+) [RHEA:14357]

Pathway: FAD biosynthesis (cofactor biosynthesis) in Parasphingopyxis marina.
